Organism: Helianthus annuus
Source: MapMan bin assignment (PLAZA 5.0)

Genes assigned to this bin (2):
- HanXRQChr10g0311191
- HanXRQChr12g0359701

MapMan bin: Lipid metabolism > phytosterol biosynthesis > plant sterol pathway > sterol delta7 reductase
Identifier: 5.5.1.6
Parent bin: Lipid metabolism > phytosterol biosynthesis > plant sterol pathway
